MapMan bin: Protein biosynthesis > translation initiation > Pre-Initiation Complex (PIC) module > eIF3 mRNA-to-PIC binding complex > component eIF3m
Species: Ceratophyllum demersum
Database: MapMan bin assignment (PLAZA 5.0)
Identifier: 17.4.1.3.13
Parent bin: Protein biosynthesis > translation initiation > Pre-Initiation Complex (PIC) module > eIF3 mRNA-to-PIC binding complex

Genes assigned to this bin (2):
- CDE09G1009
- CDE09G0770
